Glutamine biosynthesis in Aquisphaera giovannonii OJF2

Genome GCF_008087625.1 (Planctomycetota); 6 of 6 orthologous groups present.

- GdhA, Glutamate dehydrogenase (COG0334; EC 1.4.1.2;EC 1.4.1.4): OJF2_RS30060 (WP_246196229.1, 422 aa)
  L-glutamate + NAD(+) + H2O = 2-oxoglutarate + NH4(+) + NADH + H(+); L-glutamate + NADP(+) + H2O = 2-oxoglutarate + NH4(+) + NADPH + H(+)
- GlnA, Glutamine synthetase (COG0174; EC 6.3.1.2): OJF2_RS09870 (WP_148593478.1, 470 aa)
  L-glutamate + NH4(+) + ATP = L-glutamine + ADP + phosphate + H(+)
- GltB1, Glutamate synthase domain 1 (COG0067; EC 1.4.1.13): OJF2_RS02920 (WP_210420385.1, 1540 aa), OJF2_RS12420 (WP_148594008.1, 1523 aa)
  2 L-glutamate + NADP(+) = L-glutamine + 2-oxoglutarate + NADPH + H(+)
- GltB2, Glutamate synthase domain 2 (COG0069; EC 1.4.1.13): OJF2_RS02920 (WP_210420385.1, 1540 aa), OJF2_RS12420 (WP_148594008.1, 1523 aa)
  2 L-glutamate + NADP(+) = L-glutamine + 2-oxoglutarate + NADPH + H(+)
- GltB3, Glutamate synthase domain 3 (COG0070; EC 1.4.1.13): OJF2_RS02920 (WP_210420385.1, 1540 aa), OJF2_RS07515 (WP_168221665.1, 219 aa), OJF2_RS12420 (WP_148594008.1, 1523 aa)
  2 L-glutamate + NADP(+) = L-glutamine + 2-oxoglutarate + NADPH + H(+)
- GltD, NADPH-dependent glutamate synthase small chain (COG0493; EC 1.4.1.13): OJF2_RS02925 (WP_148591096.1, 498 aa), OJF2_RS12425 (WP_148594009.1, 493 aa), OJF2_RS29545 (WP_148597016.1, 487 aa)
  2 L-glutamate + NADP(+) = L-glutamine + 2-oxoglutarate + NADPH + H(+)
